AMP biosynthesis via salvage pathway in Exilibacterium tricleocarpae

Class: Purine metabolism. Proteins placed by automatic annotation (unreviewed entries).

Sub-pathway: AMP from ADP
Step 1 of 1: adenylate kinase (EC 2.7.4.3). Genes: adk (FKG94_05405, A0A545U3P8)
  AMP + ATP = 2 ADP [RHEA:12973]
